# Mismatch repair - Chryseobacterium taklimakanense
KEGG pathway ctak03430
Organism: Chryseobacterium taklimakanense (Prokaryotes > Bacteria > Bacteroidota > Chryseobacterium)
Projected from a reference pathway through KEGG orthologs, so not all of it need apply to this organism.
Class: Genetic Information Processing > Replication and repair

Genes:
- mutS (4412677_01531): DNA mismatch repair protein mutS [K03555]
- mutS2 (4412677_00875): MutS2 protein [K07456]
- mutL (4412677_01470): DNA mismatch repair protein mutL [K03572]
- pcrA (4412677_02450): ATP-dependent DNA helicase pcrA [K03657; EC 5.6.2.4]
- 4412677_00085: exodeoxyribonuclease VII large subunit [K03601; EC 3.1.11.6]
- recJ (4412677_01946): Single-stranded-DNA-specific exonuclease recJ [K07462; EC 3.1.-.-]
- ssb (4412677_00018): Helix-destabilizing protein [K03111]
- dnaE_1 (4412677_00823): DNA polymerase III subunit alpha [K02337; EC 2.7.7.7]
- dnaE_2 (4412677_00966): DNA polymerase III subunit alpha [K02337; EC 2.7.7.7]
- dnaN (4412677_00767): DNA polymerase III subunit beta [K02338; EC 2.7.7.7]
- dnaX (4412677_00157): DNA polymerase III subunit tau [K02343; EC 2.7.7.7]
- 4412677_00413: DNA polymerase III subunit delta [K02340; EC 2.7.7.7]
- 4412677_00033: DNA polymerase III subunit delta' [K02341; EC 2.7.7.7]
- dinG_1 (4412677_00585): Probable ATP-dependent helicase dinG homolog [K02342; EC 2.7.7.7]
- dinG_2 (4412677_01743): Probable ATP-dependent helicase dinG homolog [K02342; EC 2.7.7.7]
- dnaQ (4412677_02034): DNA polymerase III subunit epsilon [K02342; EC 2.7.7.7]
- ligA (4412677_00830): DNA ligase [K01972; EC 6.5.1.2]
